Cellular respiration > pyruvate oxidation > mitochondrial pyruvate dehydrogenase complex > component E1 heterodimer > subunit alpha
Prasinoderma coloniale, MapMan bin assignment (PLAZA 5.0)

Identifier: 2.2.1.1.1
Parent bin: Cellular respiration > pyruvate oxidation > mitochondrial pyruvate dehydrogenase complex > component E1 heterodimer

Genes assigned to this bin (1):
- PRCOL_00001327
